# Solute transport > primary active transport > V-type ATPase complex > peripheral V1 subcomplex > subunit E

Organism: Chondrus crispus
Source: MapMan bin assignment (Mercator4 X4, Ensembl Plants 39)

Genes assigned to this bin (1):
- CHC_T00005161001 (hypothetical protein)

Identifier: 24.1.1.2.5
Parent bin: Solute transport > primary active transport > V-type ATPase complex > peripheral V1 subcomplex
